# Viral life cycle - HIV-1 - Plesiomonas shigelloides
KEGG pathway pshi03250
Organism: Plesiomonas shigelloides (Prokaryotes > Bacteria > Enterobacteria > Plesiomonas)
Genes are placed on KEGG's reference pathway by orthology. The organism may not use every step.
Only part of this genome's gene assignments is listed here.
Class: Genetic Information Processing > Information processing in viruses

Genes
  ppiA (SAMEA2665130_2274): Peptidyl-prolyl cis-trans isomerase A precursor [K03767; EC 5.2.1.8]
